One subsystem of EMBL GEMs Fimbriiglobus ruber SP5, a genome-scale metabolic model of Fimbriiglobus ruber SP5: 5 reactions and 1 gene.
The model file names no subsystems; reactions are grouped by the subsystem or pathway that their identifiers have in BiGG, VMH, KEGG or MetaCyc, so a group may be only a fragment of its pathway.

reaction | equation | compartment | EC | gene rule | PMID
Betaine-aldehyde dehydrogenase | Betaine aldehyde + H2O + NAD+ → Glycine betaine + 2 H+ + NADH | cytosol | 1.2.1.8 | - | -
Betaine-homocysteine S-methyltransferase | Glycine betaine + L-Homocysteine → L-Methionine + N,N-Dimethylglycine | cytosol | 2.1.1.5 | - | -
DMGDH | FAD + H2O + N,N-Dimethylglycine ⇌ FADH2 + Formaldehyde + Sarcosine | cytosol | - | - | -
Glycine-cleavage complex | Glycine + H+ + Lipoylprotein → CO2 + S Aminomethyldihydrolipoylprotein | cytosol | 1.4.4.2 | - | -
SER AL | L-Serine → H+ + Pyruvate + Ammonia | cytosol | 4.3.1.19 | WP_088252409.1 | -

Subsystem: Glycine, serine and threonine metabolism